Pathway: Glycine, serine and threonine metabolism - Thermosipho sp. 1070
KEGG pathway ther00260
Organism: Thermosipho sp. 1070 (Prokaryotes > Bacteria > Thermotogota > Thermosipho)
Genes are placed on KEGG's reference pathway by orthology. The organism may not use every step.
Class: Metabolism > Amino acid metabolism

Glycine cleavage system (module M00621, complete in this genome):
1) Glycine + Lipoylprotein <=> [Protein]-S8-aminomethyldihydrolipoyllysine + CO2 (R03425, EC 1.4.4.2). Catalysed by glycine cleavage system P protein (glycine dehydrogenase) subunit 1: Y592_00985; glycine cleavage system P protein (glycine dehydrogenase) subunit 2: Y592_00990.
2) [Protein]-S8-aminomethyldihydrolipoyllysine + Tetrahydrofolate <=> Dihydrolipoylprotein + 5,10-Methylenetetrahydrofolate + Ammonia (R04125, EC 2.1.2.10). Catalysed by glycine cleavage system T protein (aminomethyltransferase): Y592_00980.
3) Dihydrolipoylprotein => Lipoylprotein. Dihydrolipoylprotein + NAD+ <=> Lipoylprotein + NADH + H+ (R03815, EC 1.8.1.4). Catalysed by dihydrolipoyl dehydrogenase: Y592_04380.
4) From the substrate of step 2: Glycine + Tetrahydrofolate => Ammonia + 5,10-Methylenetetrahydrofolate. Glycine + Tetrahydrofolate + NAD+ <=> 5,10-Methylenetetrahydrofolate + Ammonia + CO2 + NADH + H+ (R01221, EC 1.4.1.27). Catalysed by glycine cleavage system P protein (glycine dehydrogenase) subunit 1: Y592_00985; glycine cleavage system P protein (glycine dehydrogenase) subunit 2: Y592_00990; dihydrolipoyl dehydrogenase: Y592_04380; glycine cleavage system T protein (aminomethyltransferase): Y592_00980; glycine cleavage system H protein: Y592_00125.

Threonine biosynthesis, aspartate => homoserine => threonine (module M00018, partly present):
1) L-Aspartate => 4-Phospho-L-aspartate. ATP + L-Aspartate <=> ADP + 4-Phospho-L-aspartate (R00480, EC 2.7.2.4). Catalysed by aspartate kinase: Y592_00955.
2) 4-Phospho-L-aspartate => L-Aspartate 4-semialdehyde. L-Aspartate 4-semialdehyde + Orthophosphate + NADP+ <=> 4-Phospho-L-aspartate + NADPH + H+ (R02291, EC 1.2.1.11). Catalysed by aspartate-semialdehyde dehydrogenase: Y592_00930.
3) L-Aspartate 4-semialdehyde <=> L-Homoserine. Reaction R01773 or R01775. No gene is listed for this step.
4) L-Homoserine => O-Phospho-L-homoserine. Reaction R01771. No gene is listed for this step.
5) O-Phospho-L-homoserine => L-Threonine. O-Phospho-L-homoserine + H2O <=> L-Threonine + Orthophosphate (R01466, EC 4.2.3.1). Catalysed by threonine synthase: Y592_07475.

Further reactions:
* Glycine <=> L-Serine. 5,10-Methylenetetrahydrofolate + Glycine + H2O <=> Tetrahydrofolate + L-Serine (R00945, EC 2.1.2.1). Catalysed by glycine hydroxymethyltransferase: glyA (Y592_04935).
* L-Serine => Pyruvate. L-Serine <=> Pyruvate + Ammonia (R00220, EC 4.3.1.17). Catalysed by L-serine dehydratase: Y592_02790, Y592_02795.
* L-Threonine <=> Glycine. L-Threonine <=> Glycine + Acetaldehyde (R00751, EC 4.1.2.48). Catalysed by threonine aldolase: Y592_01275.
* Glycine <=> L-2-Amino-3-oxobutanoic acid. Acetyl-CoA + Glycine <=> CoA + L-2-Amino-3-oxobutanoic acid (R00371, EC 2.3.1.29). Catalysed by glycine C-acetyltransferase: Y592_07590.
* Glycine <=> L-Allothreonine. L-Allothreonine <=> Glycine + Acetaldehyde (R06171, EC 4.1.2.48). Catalysed by threonine aldolase: Y592_01275.
* L-Threonine => L-2-Amino-3-oxobutanoic acid. L-Threonine + NAD+ <=> L-2-Amino-3-oxobutanoic acid + NADH + H+ (R01465, EC 1.1.1.103). Catalysed by threonine 3-dehydrogenase: tdh (Y592_07595).
* L-Serine <=> Hydroxypyruvate. L-Serine + Pyruvate <=> Hydroxypyruvate + L-Alanine (R00585, EC 2.6.1.51). Catalysed by serine---pyruvate transaminase: Y592_01730.
* L-Serine => L-Tryptophan. L-Serine + Indoleglycerol phosphate <=> L-Tryptophan + D-Glyceraldehyde 3-phosphate + H2O (R02722, EC 4.2.1.20). Catalysed by tryptophan synthase beta chain: Y592_04675.
* D-Glycerate <=> Hydroxypyruvate. D-Glycerate + NAD+ <=> Hydroxypyruvate + NADH + H+ (R01388, EC 1.1.1.81). Catalysed by hydroxypyruvate reductase: Y592_01735.
* D-Glycerate <=> Hydroxypyruvate. D-Glycerate + NADP+ <=> Hydroxypyruvate + NADPH + H+ (R01392, EC 1.1.1.81). Catalysed by hydroxypyruvate reductase: Y592_01735.
* D-Glycerate => 2-Phospho-D-glycerate. D-Glycerate + ATP <=> 2-Phospho-D-glycerate + ADP (R08572, EC 2.7.1.165). Catalysed by glycerate 2-kinase: Y592_01600.
* 2-Phospho-D-glycerate <=> 3-Phospho-D-glycerate (R01518, EC 5.4.2.12). Catalysed by 2,3-bisphosphoglycerate-independent phosphoglycerate mutase: Y592_07880.

Modules complete in this genome:
* Glycine cleavage system (M00621)
